Organism: Zoogloea dura. Proteins placed by automatic annotation (unreviewed entries).

Sub-pathway: dinitrogen from nitrate
Step 4 of 4: nitrous-oxide reductase (EC 1.7.2.4). Genes: nosZ (HHL15_23900, A0A848GEG2)
  N2 + 2 Fe(III)-[cytochrome c] + H2O = nitrous oxide + 2 Fe(II)-[cytochrome c] + 2 H(+) [RHEA:43108]

Pathway: nitrate reduction (denitrification) (nitrogen metabolism) in Zoogloea dura.
